N(7)-methylguanine-tRNA biosynthesis in Capronia epimyces CBS 606.96

Class: tRNA modification. Proteins placed by automatic annotation (unreviewed entries).

Member: tRNA (guanine(46)-N(7))-methyltransferase (EC 2.1.1.33). Genes: TRM8 (A1O3_08447, W9XEN0)
  guanosine(46) in tRNA + S-adenosyl-L-methionine = N(7)-methylguanosine(46) in tRNA + S-adenosyl-L-homocysteine [RHEA:42708]
Other members. Genes: A1O3_06248 (W9XYJ7)
